# Tryptophan metabolism - Sinorhizobium numidicum
KEGG pathway enu00380
Organism: Sinorhizobium numidicum (Prokaryotes > Bacteria > Alphaproteobacteria > Sinorhizobium)
Derived from the reference map by orthology, which does not show that the pathway is active here.
Class: Metabolism > Amino acid metabolism

## Reactions
* 3-Hydroxyanthranilate => Cinnavalininate. 2 3-Hydroxyanthranilate + 4 Oxygen <=> Cinnavalininate + 2 Superoxide + 2 Hydrogen peroxide + 2 H+ (R02670, EC 1.11.1.21). Catalysed by catalase-peroxidase: katG (PYH37_001547).
* Indole-3-acetaldehyde => Indole-3-acetate. Indole-3-acetaldehyde + NAD+ + H2O <=> Indole-3-acetate + NADH + H+ (R02678, EC 1.2.1.3). Catalysed by aldehyde dehydrogenase (NAD+): PYH37_003917, PYH37_005068, PYH37_000924.
* (Indol-3-yl)acetamide => Indole-3-acetate. (Indol-3-yl)acetamide + H2O <=> Indole-3-acetate + Ammonia (R03096, EC 3.5.1.4). Catalysed by amidase: PYH37_000362, PYH37_006118.
* 3-Indoleacetonitrile => (Indol-3-yl)acetamide. (Indol-3-yl)acetamide <=> 3-Indoleacetonitrile + H2O (R04020, EC 4.2.1.84). Catalysed by nitrile hydratase subunit alpha: nthA (PYH37_004565); nitrile hydratase subunit beta: nthB (PYH37_004564).
* 2-Oxoadipate => Glutaryl-CoA. 2-Oxoadipate + CoA + NAD+ <=> Glutaryl-CoA + CO2 + NADH + H+ (R01933, EC 1.2.1.-). Catalysed by dihydrolipoyl dehydrogenase: lpdA (PYH37_003698), lpdA (PYH37_005490), lpdA (PYH37_005593); 2-oxoglutarate dehydrogenase E2 component (dihydrolipoamide succinyltransferase): odhB (PYH37_005599).
* Glutaryl-CoA => Crotonoyl-CoA. Glutaryl-CoA + Electron-transferring flavoprotein <=> Crotonoyl-CoA + Reduced electron-transferring flavoprotein + CO2 (R02488, EC 1.3.8.6). Catalysed by glutaryl-CoA dehydrogenase: PYH37_000714.
* Crotonoyl-CoA => (S)-3-Hydroxybutanoyl-CoA. (S)-3-Hydroxybutanoyl-CoA <=> Crotonoyl-CoA + H2O (R03026, EC 4.2.1.17). Catalysed by enoyl-CoA hydratase: PYH37_002569; 3-hydroxyacyl-CoA dehydrogenase / enoyl-CoA hydratase / 3-hydroxybutyryl-CoA epimerase: PYH37_002739.
* (S)-3-Hydroxybutanoyl-CoA => Acetoacetyl-CoA. (S)-3-Hydroxybutanoyl-CoA + NAD+ <=> Acetoacetyl-CoA + NADH + H+ (R01975, EC 1.1.1.35). Catalysed by 3-hydroxyacyl-CoA dehydrogenase / enoyl-CoA hydratase / 3-hydroxybutyryl-CoA epimerase: PYH37_002739.
* Acetoacetyl-CoA => Acetyl-CoA. 2 Acetyl-CoA <=> CoA + Acetoacetyl-CoA (R00238, EC 2.3.1.9). Catalysed by acetyl-CoA C-acetyltransferase: PYH37_002740, PYH37_003097, PYH37_005491, PYH37_005740, PYH37_001562, PYH37_006053.
* 5-Hydroxyindoleacetaldehyde => 5-Hydroxyindoleacetate. 5-Hydroxyindoleacetaldehyde + NAD+ + H2O <=> 5-Hydroxyindoleacetate + H+ + NADH (R04903, EC 1.2.1.3). Catalysed by aldehyde dehydrogenase (NAD+): PYH37_003917, PYH37_005068, PYH37_000924.
